Organism: Desulfosarcina widdelii. Proteins placed by automatic annotation (unreviewed entries).

Sub-pathway: UDP from UMP (UMPK route)
Step 1 of 1: UMP kinase (EC 2.7.4.22). Genes: pyrH (DSCW_67050, A0A5K7ZDR3)
  UMP + ATP = UDP + ADP [RHEA:24400]

Sub-pathway: CTP from UDP
Step 2 of 2: CTP synthase (glutamine hydrolyzing) (EC 6.3.4.2). Genes: pyrG (DSCW_25260, A0A5K7Z4C3)
  UTP + L-glutamine + ATP + H2O = CTP + L-glutamate + ADP + phosphate + 2 H(+) [RHEA:26426]
  L-glutamine + H2O = L-glutamate + NH4(+) [RHEA:15889]
  UTP + NH4(+) + ATP = CTP + ADP + phosphate + 2 H(+) [RHEA:16597]

Pathway: CTP biosynthesis via de novo pathway (pyrimidine metabolism) in Desulfosarcina widdelii.
